Organism: Rhodobacter viridis. Proteins placed by automatic annotation (unreviewed entries).

Sub-pathway: D-ribose 5-phosphate from beta-D-ribopyranose
Step 2 of 2: ribokinase (EC 2.7.1.15). Genes: rbsK (C8J30_102298, A0A318U9F4)
  D-ribose + ATP = D-ribose 5-phosphate + ADP + H(+) [RHEA:13697]

Pathway: D-ribose degradation (carbohydrate metabolism) in Rhodobacter viridis.
